Subunit: MYC
Organism: Homo sapiens

Predicted complexes listed under this subunit:
- MYC, RASA1, CHD9 [hu.MAP3]
- TARS3, MYC, ETAA1 [hu.MAP3]
- MYC, FOXR2 [hu.MAP2, hu.MAP3]
- MYC, ARNT, FOXR2, NPAS1 [hu.MAP2]
- MYC, FOXR1 [hu.MAP, hu.MAP2, hu.MAP3]
- MYC, ARNT, SIM2, FOXR2 [hu.MAP, hu.MAP3]
- MYC, ARNT, FOXR2, NPAS1, ARNT2 [hu.MAP2]
- MYC, ARNT, FOXR1, FOXR2, NPAS1 [hu.MAP2]
- MYC, MXI1, MAX, MXD4, MXD3, DNAH6 [hu.MAP3]
- MYC, IRAK1, SQSTM1, IKBKG [CFinder, Compleat]
- MYC, SYT2, TRMT10A, FGF11, GPATCH2, WDR70 [hu.MAP3]
- MYC, MXI1, MAX, MXD1, MXD4, MNT, MXD3, DNAH6 [hu.MAP3]
- MYC, AFF3, BRPF1, MXD4, SYT2, TRMT10A, PLCD4, WDR70 [hu.MAP3]
- MYC, MXI1, MAX, MXD1, MXD4, WBP2NL, MNT, MXD3, DNAH6 [hu.MAP3]